Organism: Calamus simplicifolius
Source: MapMan bin assignment (PLAZA 5.0)

Histone methylase (3):
CALSI_Maker00011958, CALSI_Maker00041512, CALSI_Maker00042521

Calcium sensor (1):
CALSI_Maker00049244

MapMan bin: External stimuli response > drought > stomatal closure signalling
Identifier: 26.5.1
Parent bin: External stimuli response > drought
Child terms with annotated genes: External stimuli response > drought > stomatal closure signalling > histone methylase (CAU1/PRMT5) (3); External stimuli response > drought > stomatal closure signalling > calcium sensor (CAS) (1)
